Mannan Metabolism in Paenibacillus ginsengihumi DSM 21568
Subsystem of EMBL GEMs Paenibacillus ginsengihumi DSM 21568, a genome-scale metabolic model of Paenibacillus ginsengihumi DSM 21568. It holds 3 reactions and 1 gene.
The model file names no subsystems; reactions are grouped by the subsystem or pathway that their identifiers have in BiGG, VMH, KEGG or MetaCyc, so a group may be only a fragment of its pathway.

- H2O + Mannotetraose => D-Mannose + Mannotriose (beta-1,4) in the cytosol. Mannase, encoded by WP_019534383.1.
- H2O + Mannotriose (beta-1,4) => D-Mannose + Mannobiose (beta-1,4) in the cytosol. Mannase, encoded by WP_019534383.1.
- H2O + Mannobiose (beta-1,4) => 2 D-Mannose in the cytosol. Mannase, encoded by WP_019534383.1.